# Calcium signaling pathway - Cyanistes caeruleus (blue tit)
KEGG pathway ccae04020
Organism: Cyanistes caeruleus (blue tit) (Eukaryotes > Animals > Birds > Passeriformes)
Derived from the reference map by orthology, which does not show that the pathway is active here.
Class: Environmental Information Processing > Signal transduction

Ca2+ that enters the cell from the outside is a principal source of signal Ca2+. Entry of Ca2+ is driven by the presence of a large electrochemical gradient across the plasma membrane. Cells use this external source of signal Ca2+ by activating various entry channels with widely different properties. The voltage-operated channels (VOCs) are found in excitable cells and generate the rapid Ca2+ fluxes that control fast cellular processes. There are many other Ca2+-entry channels, such as the receptor-operated channels (ROCs), for example the NMDA (N-methyl-D-aspartate) receptors (NMDARs) that respond to glutamate. There also are second-messenger-operated channels (SMOCs) and store-operated channels (SOCs). The other principal source of Ca2+ for signalling is the internal stores that are located primarily in the endoplasmic/sarcoplasmic reticulum (ER/SR), in which inositol-1,4,5-trisphosphate receptors (IP3Rs) or ryanodine receptors (RYRs) regulate the release of Ca2+. The principal activator of these channels is Ca2+ itself and this process of Ca2+-induced Ca2+ release is central to the mechanism of Ca2+ signalling. Various second messengers or modulators also control the release of Ca2+. IP3, which is generated by pathways using different isoforms of phospholipase C (PLCbeta, delta, epsilon, gamma and zeta), regulates the IP3Rs. Cyclic ADP-ribose (cADPR) releases Ca2+ via RYRs. Nicotinic acid adenine dinucleotide phosphate (NAADP) may activate a distinct Ca2+ release mechanism on separate acidic Ca2+ stores. Ca2+ release via the NAADP-sensitive mechanism may also feedback onto either RYRs or IP3Rs. cADPR and NAADP are generated by CD38. This enzyme might be sensitive to the cellular metabolism, as ATP and NADH inhibit it. The influx of Ca2+ from the environment or release from internal stores causes a very rapid and dramatic increase in cytoplasmic calcium concentration, which has been widely exploited for signal transduction. Some proteins, such as troponin C (TnC) involved in muscle contraction, directly bind to and sense Ca2+. However, in other cases Ca2+ is sensed through intermediate calcium sensors such as calmodulin (CALM).

## Interactions and regulation (reference wiring, genes placed by orthology)
Key: -> activation, -| inhibition, => induced expression, =| repressed expression, --- binding, -+- dissociation, ..> indirect effect, -/- lost interaction, ... state change.
SLC8A1/SLC8A3 is linked to Sodium cation and Calcium cation (relation type not given)
Calcium cation is linked to PLCD1/PLCD4/PLCD3 and MCU (relation type not given)
PLCD1/PLCD4/PLCD3 is linked to ITPR1/ITPR2/ITPR3 via D-myo-Inositol 1,4,5-trisphosphate
PLCD1/PLCD4/PLCD3 is linked to PRKCA/PRKCB via Diacylglycerol
ITPR1/ITPR2/ITPR3 is linked to Calcium cation (relation type not given)
PRKCA/PRKCB is linked to Calcium cation (relation type not given)
CHRM3 group (CHRM3, CHRM5, ADRB1, ADRB2, DRD1, HRH2, HTR4, HTR5A, HTR6, HTR7, ADORA2A, ADORA2B, DRD5, 111930319 [CHRM5], 111928319 [HRH2], 111932293 [HTR5], 111929127 [HTR7], 111930919 [DRD5], 111938815 [DRD5]) -> GNAS/GNAL
GNAS/GNAL -> ADCY1 group (ADCY1, ADCY2, ADCY7, ADCY8, ADCY9, 111925137 [ADCY8])
ADCY1 group is linked to PRKACB via 3',5'-Cyclic AMP
PRKACB -| PLN (phosphorylation)
PLN -| ATP2A2/ATP2A3
ATP2A2/ATP2A3 is linked to Calcium cation (relation type not given)
ATP2B1/ATP2B2/ATP2B4 is linked to Calcium cation (relation type not given)
STIM1/STIM2 -> ORAI1/ORAI2
ORAI1/ORAI2 is linked to Calcium cation (relation type not given)
SLN -| ATP2A2/ATP2A3
The complex of VDAC1/VDAC2/VDAC3 + PPIF + SLC25A4/SLC25A5/SLC25A6 is linked to Calcium cation (relation type not given)
TNNC1/TNNC2 is linked to Calcium cation (relation type not given)
CACNA1C/CACNA1D/CACNA1S is linked to Calcium cation (relation type not given)
CACNA1C/CACNA1D/CACNA1S -> RYR2/RYR3
RYR2/RYR3 is linked to Calcium cation (relation type not given)
CACNA1B/CACNA1E is linked to Calcium cation (relation type not given)
CACNA1G/CACNA1H/CACNA1I is linked to Calcium cation (relation type not given)
CHRNA7 group (CHRNA7, GRIN1, GRIN2A, GRIN2B, GRIN2C, GRIN3A, GRIN3B, P2RX1, P2RX4, P2RX5, P2RX6, 111941714 [CHRNA7]) is linked to Calcium cation (relation type not given)
PHKG1 group (PHKG1, PHKA2, PHKA1, PHKB) --- CALM2 group (CALM2, CALM1, CALML4, 111923171 [CALM])
CALM2 group -> MYLK4 group (MYLK4, MYLK, MYLK3, MYLK2, 111940063 [MYLK]); PDE1C/PDE1A; ADCY1/ADCY8/111925137 [ADCY8]
CALM2 group is linked to Calcium cation (relation type not given)
CALM2 group --- NOS1/NOS2
PPP3CA group (PPP3CA, PPP3CB, PPP3CC, PPP3R1) --- CALM2 group
PPP3CA group -> NFATC2/NFATC3/111923921 [NFATC1]; TFEB (dephosphorylation)
CAMK1D group (CAMK1D, CAMK1, CAMK1G, CAMK2D, CAMK2G, CAMK2A, CAMK2B, CAMK4, 111944618 [CAMK4]) --- CALM2 group
EGF group (EGF, TGFA, PDGFA, PDGFB, PDGFD, PDGFC, FGF1, FGF9, FGF20, FGF16, FGF5, FGF6, FGF3, FGF4, FGF8, FGF7, FGF18, FGF10, FGF17, FGF19, FGF23, VEGFA, VEGFD, VEGFC, NGF, HGF, MST1, GDNF, 111927934 [VEGFC_D]) -> EGFR group (EGFR, ERBB2, ERBB4, PDGFRA, PDGFRB, FGFR1, FGFR2, FGFR3, FGFR4, FLT1, FLT4, KDR, NTRK2, NTRK3, MET, MST1R, RET, 111931698 [ERBB4], 111929245 [FLT1], 111943904 [FLT1], 111939539 [NTRK1], 111943846 [MET])
EGFR group -> PLCG1/PLCG2/111925206 [PLCG1]
PLCG1/PLCG2/111925206 [PLCG1] is linked to ITPR1/ITPR2/ITPR3 via D-myo-Inositol 1,4,5-trisphosphate
PLCG1/PLCG2/111925206 [PLCG1] is linked to PRKCA/PRKCB via Diacylglycerol
F2R group (F2R, BDKRB1, BDKRB2, CHRM2, CHRM3, ADRA1A, ADRA1B, ADRA1D, HRH1, HTR2C, HTR2B, HTR2A, AGTR1, GRPR, CCKAR, CXCR4, EDNRA, EDNRB, NTSR1, TACR1, TACR2, TACR3, AVPR1B, OXTR, LHCGR, PTGFR, TBXA2R, PTAFR, TRHR, CYSLTR1, CYSLTR2, GRM1, GRM5, 111929267 [EDNRB], 111938300 [TRHR]) -> GNAQ/GNA11
GNAQ/GNA11 -> PLCB1/PLCB4/PLCB2
PLCB1/PLCB4/PLCB2 is linked to ITPR1/ITPR2/ITPR3 via D-myo-Inositol 1,4,5-trisphosphate
PLCB1/PLCB4/PLCB2 is linked to PRKCA/PRKCB via Diacylglycerol
111943573 [IGH]/111945990 [IGH] -> PLCG1/PLCG2/111925206 [PLCG1]
PLCE1 is linked to ITPR1/ITPR2/ITPR3 via D-myo-Inositol 1,4,5-trisphosphate
PLCE1 is linked to PRKCA/PRKCB via Diacylglycerol
PLCE1 is linked to 3',5'-Cyclic AMP (relation type not given)
PLCZ1 is linked to ITPR1/ITPR2/ITPR3 via D-myo-Inositol 1,4,5-trisphosphate
PLCZ1 is linked to PRKCA/PRKCB via Diacylglycerol
CASQ2 --- the complex of TRDN + ASPH + RYR2/RYR3
PTK2B is linked to Calcium cation (relation type not given)
CD38 is linked to RYR2/RYR3 via Cyclic ADP-ribose
CD38 is linked to ATP and NADH (relation type not given)
CD38 is linked to TPCN1/TPCN2 via Nicotinic acid adenine dinucleotide phosphate
TPCN1/TPCN2 is linked to Calcium cation (relation type not given)
SPHK1 is linked to Sphingosine 1-phosphate (relation type not given)
1-Phosphatidyl-1D-myo-inositol 3,5-bisphosphate is linked to TPCN1/TPCN2 and MCOLN2/MCOLN3 (relation type not given)
MCOLN2/MCOLN3 is linked to Calcium cation (relation type not given)
ITPKB/ITPKA is linked to Calcium cation (relation type not given)

## Genes
VEGFD (111922840): vascular endothelial growth factor D isoform X1 [K05449]
GRPR (111922847): gastrin-releasing peptide receptor isoform X1 [K04169]
PHKA2 (111922865): LOW QUALITY PROTEIN: phosphorylase b kinase regulatory subunit alpha, liver isoform [K07190]
111923171: calmodulin, striated muscle [K02183]
FLT1 (111923182): vascular endothelial growth factor receptor 1 [K05096; EC 2.7.10.1]
CAMK1D (111923213): calcium/calmodulin-dependent protein kinase type 1D [K08794; EC 2.7.11.17]
HGF (111923284): hepatocyte growth factor-like [K05460]
HGF (111923285): hepatocyte growth factor [K05460]
PDGFD (111923382): platelet-derived growth factor D [K05450]
FGF9 (111923652): fibroblast growth factor 9 [K04358]
EGFR (111923657): epidermal growth factor receptor isoform X1 [K04361; EC 2.7.10.1]
PDE1C (111923690): calcium/calmodulin-dependent 3',5'-cyclic nucleotide phosphodiesterase 1C isoform X1 [K13755; EC 3.1.4.17]
MYLK4 (111923845): myosin light chain kinase family member 4 isoform X1 [K00907; EC 2.7.11.18]
ADCY1 (111923918): adenylate cyclase type 1 [K08041; EC 4.6.1.1]
111923921: nuclear factor of activated T-cells, cytoplasmic 1-like [K04446]
TRHR (111924356): thyrotropin-releasing hormone receptor isoform X1 [K04282]
ASPH (111924696): aspartyl/asparaginyl beta-hydroxylase isoform X1 [K00476; EC 1.14.11.16]
GRM5 (111924947): metabotropic glutamate receptor 5 isoform X1 [K04604]
GNAL (111924987): guanine nucleotide-binding protein G(olf) subunit alpha [K04633]
111925137: adenylate cyclase type 8 isoform X1 [K08048; EC 4.6.1.1]
ADCY8 (111925138): adenylate cyclase type 8-like [K08048; EC 4.6.1.1]
111925206: 1-phosphatidylinositol 4,5-bisphosphate phosphodiesterase gamma-1-like [K01116; EC 3.1.4.11]
HTR5A (111925485): 5-hydroxytryptamine receptor 5A [K04161]
PLCD1 (111925533): 1-phosphatidylinositol 4,5-bisphosphate phosphodiesterase delta-1 isoform X1 [K05857; EC 3.1.4.11]
ADCY2 (111925673): adenylate cyclase type 2 isoform X1 [K08042; EC 4.6.1.1]
ITPKB (111926278): inositol-trisphosphate 3-kinase B [K00911; EC 2.7.1.127]
LHCGR (111926318): lutropin-choriogonadotropic hormone receptor [K04248]
CYSLTR2 (111926400): cysteinyl leukotriene receptor 2 [K04323]
PLCB1 (111926455): 1-phosphatidylinositol 4,5-bisphosphate phosphodiesterase beta-1 [K05858; EC 3.1.4.11]
PLCB4 (111926460): 1-phosphatidylinositol 4,5-bisphosphate phosphodiesterase beta-4 isoform X1 [K05858; EC 3.1.4.11]
SLN (111926475): sarcolipin [K22642]
SLC8A1 (111926558): sodium/calcium exchanger 1 isoform X1 [K05849]
PPP3R1 (111926640): calcineurin subunit B type 1 [K06268]
CHRM3 (111926838): muscarinic acetylcholine receptor M3 [K04131]
EDNRB (111926926): endothelin receptor type B [K04198]
GRM1 (111927059): metabotropic glutamate receptor 1 [K04603]
RYR2 (111927063): ryanodine receptor 2 [K04962]
PLN (111927187): cardiac phospholamban [K05852]
TRDN (111927210): triadin isoform X1 [K23449]
PTK2B (111927477): protein-tyrosine kinase 2-beta [K05871; EC 2.7.10.2]
VEGFA (111927585): vascular endothelial growth factor A [K05448]
CALM2 (111927637): calmodulin [K02183]
FGFR3 (111927721): fibroblast growth factor receptor 3 [K05094; EC 2.7.10.1]
TACR3 (111927749): neuromedin-K receptor [K04224]
EGF (111927782): pro-epidermal growth factor isoform X1 [K04357]
PDGFC (111927858): platelet-derived growth factor C [K05450]
111927934: vascular endothelial growth factor C-like [K05449]
VEGFC (111927936): vascular endothelial growth factor C-like isoform X1 [K05449]
KDR (111928018): vascular endothelial growth factor receptor 2 [K05098; EC 2.7.10.1]
PDGFRA (111928019): platelet-derived growth factor receptor alpha isoform X1 [K04363; EC 2.7.10.1]
STIM2 (111928125): stromal interaction molecule 2 isoform X1 [K18196]
CD38 (111928170): ADP-ribosyl cyclase/cyclic ADP-ribose hydrolase 1-like [K01242; EC 3.2.2.6, 2.4.99.20]
PLCZ1 (111928307): 1-phosphatidylinositol 4,5-bisphosphate phosphodiesterase zeta-1 [K05861; EC 3.1.4.11]
111928319: probable G-protein coupled receptor No9 [K04150]
PPP3CA (111928326): serine/threonine-protein phosphatase 2B catalytic subunit alpha isoform [K04348; EC 3.1.3.16]
CCKAR (111928395): cholecystokinin receptor type A [K04194]
SLC25A4 (111928433): ADP/ATP translocase 1 [K05863]
FGF20 (111928437): fibroblast growth factor 20 [K04358]
DRD5 (111928469): D(1B) dopamine receptor [K05840]
CACNA1C (111928486): voltage-dependent L-type calcium channel subunit alpha-1C [K04850]
CYSLTR1 (111928587): cysteinyl leukotriene receptor 1 [K04322]
EDNRA (111928842): endothelin-1 receptor [K04197]
CAMK2D (111928996): calcium/calmodulin-dependent protein kinase type II subunit delta isoform X1 [K04515; EC 2.7.11.17]
ADRA1D (111929107): alpha-1D adrenergic receptor [K04137]
111929127: 5-hydroxytryptamine receptor 7-like [K04163]
FGF16 (111929223): fibroblast growth factor 16 [K04358]
111929245: vascular endothelial growth factor receptor kdr-like isoform X1 [K05096; EC 2.7.10.1]
111929267: LOW QUALITY PROTEIN: endothelin receptor type B-like [K04198]
PHKA1 (111929321): phosphorylase b kinase regulatory subunit alpha, skeletal muscle isoform [K07190]
HTR2C (111929360): 5-hydroxytryptamine receptor 2C isoform X1 [K04157]
FGF5 (111929453): LOW QUALITY PROTEIN: fibroblast growth factor 5 [K04358]
BDKRB1 (111929837): B1 bradykinin receptor [K03915]
BDKRB2 (111929838): B2 bradykinin receptor [K03916]
CALM1 (111929893): calmodulin-1 [K02183]
FGF6 (111929899): fibroblast growth factor 6 [K04358]
ITPR2 (111930014): inositol 1,4,5-trisphosphate receptor type 2 [K04959]
ITPKA (111930074): inositol-trisphosphate 3-kinase A [K00911; EC 2.7.1.127]
FGF23 (111930076): fibroblast growth factor 23 [K22428]
RYR3 (111930094): ryanodine receptor 3 [K04963]
111930319: muscarinic acetylcholine receptor M5-like [K04133]
CHRM5 (111930320): muscarinic acetylcholine receptor M5-like [K04133]
FGF3 (111930412): fibroblast growth factor 3 [K04358]
FGF4 (111930413): fibroblast growth factor 4 [K04358]
FGF19 (111930414): fibroblast growth factor 19 [K22603]
PLCB2 (111930495): 1-phosphatidylinositol 4,5-bisphosphate phosphodiesterase beta-2 isoform X1 [K05858; EC 3.1.4.11]
TPCN2 (111930660): two pore calcium channel protein 2 [K14077]
SLC8A3 (111930894): sodium/calcium exchanger 3 isoform X1 [K05849]
HTR7 (111930916): 5-hydroxytryptamine receptor 7 [K04163]
111930919: D(1) dopamine receptor-like [K05840]
ADRB1 (111930959): beta-1 adrenergic receptor [K04141]
RET (111931023): proto-oncogene tyrosine-protein kinase receptor Ret isoform X1 [K05126; EC 2.7.10.1]
PPIF (111931034): peptidyl-prolyl cis-trans isomerase F, mitochondrial [K09565; EC 5.2.1.8]
VDAC2 (111931054): voltage-dependent anion-selective channel protein 2 [K15040]
CAMK2G (111931070): calcium/calmodulin-dependent protein kinase type II subunit gamma isoform X1 [K04515; EC 2.7.11.17]
PPP3CB (111931085): serine/threonine-protein phosphatase 2B catalytic subunit beta isoform isoform X1 [K04348; EC 3.1.3.16]
PLCE1 (111931184): 1-phosphatidylinositol 4,5-bisphosphate phosphodiesterase epsilon-1 isoform X1 [K05860; EC 3.1.4.11]
FGF8 (111931248): fibroblast growth factor 8 [K04358]
FGFR2 (111931374): fibroblast growth factor receptor 2 isoform X1 [K05093; EC 2.7.10.1]
MCU (111931455): calcium uniporter protein, mitochondrial isoform X1 [K20858]
TACR2 (111931494): substance-K receptor isoform X1 [K04223]
MET (111931552): hepatocyte growth factor receptor [K05099; EC 2.7.10.1]
111931698: receptor tyrosine-protein kinase erbB-4-like [K05085; EC 2.7.10.1]
CXCR4 (111931764): C-X-C chemokine receptor type 4 [K04189]
ERBB4 (111931870): receptor tyrosine-protein kinase erbB-4 isoform X1 [K05085; EC 2.7.10.1]
PDE1A (111932028): calcium/calmodulin-dependent 3',5'-cyclic nucleotide phosphodiesterase 1A [K13755; EC 3.1.4.17]
PLCD4 (111932186): 1-phosphatidylinositol 4,5-bisphosphate phosphodiesterase delta-4 isoform X1 [K05857; EC 3.1.4.11]
MYLK (111932252): LOW QUALITY PROTEIN: myosin light chain kinase, smooth muscle [K00907; EC 2.7.11.18]
111932293: 5-hydroxytryptamine receptor 5B-like [K04161]
CACNA1E (111932617): voltage-dependent R-type calcium channel subunit alpha-1E isoform X1 [K04852]
MCOLN3 (111932846): mucolipin-3 [K04994]
MCOLN2 (111932848): mucolipin-2 [K04993]
PRKACB (111932863): cAMP-dependent protein kinase catalytic subunit beta isoform X1 [K04345; EC 2.7.11.11]
PTGFR (111933173): prostaglandin F2-alpha receptor isoform X1 [K04262]
HTR2B (111933427): 5-hydroxytryptamine receptor 2B [K04157]
ATP2B1 (111933482): plasma membrane calcium-transporting ATPase 1 isoform X1 [K05850; EC 7.2.2.10]
AGTR1 (111933486): type-1 angiotensin II receptor [K04166]
HTR2A (111933807): 5-hydroxytryptamine receptor 2A [K04157]
NTRK3 (111933874): NT-3 growth factor receptor [K05101; EC 2.7.10.1]
FGF7 (111934105): fibroblast growth factor 7 isoform X1 [K04358]
GRIN2B (111934106): glutamate receptor ionotropic, NMDA 2B isoform X1 [K05210]
CHRNA7 (111934178): CHRNA7-FAM7A fusion protein [K04809]
PLCG2 (111934454): LOW QUALITY PROTEIN: 1-phosphatidylinositol 4,5-bisphosphate phosphodiesterase gamma-2 [K05859; EC 3.1.4.11]
ADCY7 (111934618): LOW QUALITY PROTEIN: adenylate cyclase type 7 [K08047; EC 4.6.1.1]
PHKB (111934637): phosphorylase b kinase regulatory subunit beta isoform X1 [K07190]
MYLK3 (111934649): myosin light chain kinase 3 [K00907; EC 2.7.11.18]
NFATC3 (111934774): nuclear factor of activated T-cells, cytoplasmic 3 [K17333]
CACNA1I (111934819): voltage-dependent T-type calcium channel subunit alpha-1I-like [K04856]
PDGFB (111934907): platelet-derived growth factor subunit B [K17386]
OXTR (111934914): oxytocin receptor [K04229]
ITPR1 (111934931): inositol 1,4,5-trisphosphate receptor type 1 isoform X1 [K04958]
CAMK1 (111935038): calcium/calmodulin-dependent protein kinase type 1 [K08794; EC 2.7.11.17]
CACNA1D (111935128): voltage-dependent L-type calcium channel subunit alpha-1D isoform X1 [K04851]
TNNC1 (111935166): troponin C, slow skeletal and cardiac muscles [K05865]
MST1 (111935202): hepatocyte growth factor-like protein isoform X1 [K23441]
ATP2B2 (111935222): plasma membrane calcium-transporting ATPase 2 isoform X1 [K05850; EC 7.2.2.10]
HRH1 (111935229): histamine H1 receptor isoform X1 [K04149]
MST1R (111935327): macrophage-stimulating protein receptor [K05100; EC 2.7.10.1]
DRD1 (111935442): D(1A) dopamine receptor [K04144]
HRH2 (111935472): histamine H2 receptor [K04150]
CAMK2A (111935541): calcium/calmodulin-dependent protein kinase type II subunit alpha isoform X1 [K04515; EC 2.7.11.17]
PDGFRB (111935543): platelet-derived growth factor receptor beta isoform X1 [K05089; EC 2.7.10.1]
FLT4 (111935550): vascular endothelial growth factor receptor 3 isoform X1 [K05097; EC 2.7.10.1]
VDAC1 (111935601): voltage-dependent anion-selective channel protein 1 [K05862]
FGF18 (111935684): fibroblast growth factor 18 [K04358]
ADRB2 (111935768): beta-2 adrenergic receptor [K04142]
HTR4 (111935781): 5-hydroxytryptamine receptor 4 isoform X1 [K04160]
ADRA1B (111935785): alpha-1B adrenergic receptor [K04136]
FGF1 (111935800): fibroblast growth factor 1 isoform X1 [K18496]
ADCY9 (111935874): adenylate cyclase type 9 isoform X1 [K08049; EC 4.6.1.1]
GRIN2A (111935929): glutamate receptor ionotropic, NMDA 2A isoform X1 [K05209]
PRKCB (111936199): protein kinase C beta type isoform X1 [K19662; EC 2.7.11.13]
PDGFA (111936274): platelet-derived growth factor subunit A [K04359]
CACNA1H (111936289): voltage-dependent T-type calcium channel subunit alpha-1H [K04855]
ATP2A2 (111936382): sarcoplasmic/endoplasmic reticulum calcium ATPase 2 isoform X1 [K05853; EC 7.2.2.10]
P2RX4 (111936388): P2X purinoceptor 4 isoform X1 [K05218]
ORAI1 (111936395): calcium release-activated calcium channel protein 1 [K16056]
TPCN1 (111936569): two pore calcium channel protein 1 [K16896]
ADORA2A (111936631): adenosine receptor A2a isoform X1 [K04266]
NOS1 (111936662): nitric oxide synthase, brain [K13240; EC 1.14.13.39]
CHRM2 (111936668): muscarinic acetylcholine receptor M2 isoform X1 [K04130]
P2RX6 (111936778): P2X purinoceptor 6-like [K05221]
GRIN1 (111936905): glutamate receptor ionotropic, NMDA 1 isoform X1 [K05208]
CACNA1B (111936929): voltage-dependent N-type calcium channel subunit alpha-1B [K04849]
SPHK1 (111937276): LOW QUALITY PROTEIN: sphingosine kinase 1 [K04718; EC 2.7.1.91]
CACNA1G (111937356): voltage-dependent T-type calcium channel subunit alpha-1G isoform X1 [K04854]
PRKCA (111937433): protein kinase C alpha type isoform X1 [K02677; EC 2.7.11.13]
GRIN2C (111937552): glutamate receptor ionotropic, NMDA 2C [K05211]
ATP2A3 (111937672): sarcoplasmic/endoplasmic reticulum calcium ATPase 3 [K05853; EC 7.2.2.10]
P2RX1 (111937673): P2X purinoceptor 1 [K05215]
ORAI2 (111937694): protein orai-2 [K16057]
PHKG1 (111937725): phosphorylase b kinase gamma catalytic chain, skeletal muscle/heart isoform [K00871; EC 2.7.11.19]
ADORA2B (111937793): adenosine receptor A2b [K04267]
P2RX5 (111937802): P2X purinoceptor 5 isoform X1 [K05219]
NOS2 (111937881): nitric oxide synthase, inducible [K13241; EC 1.14.13.39]
GNAS (111938030): guanine nucleotide-binding protein G(s) subunit alpha [K04632]
NTSR1 (111938075): neurotensin receptor type 1 [K04211]
MYLK2 (111938138): myosin light chain kinase 2, skeletal/cardiac muscle [K00907; EC 2.7.11.18]
PLCG1 (111938259): 1-phosphatidylinositol 4,5-bisphosphate phosphodiesterase gamma-1 [K01116; EC 3.1.4.11]
111938300: thyrotropin-releasing hormone receptor-like [K04282]
NFATC2 (111938436): nuclear factor of activated T-cells, cytoplasmic 2 [K17332]
HTR6 (111938505): 5-hydroxytryptamine receptor 6 isoform X1 [K04162]
TGFA (111938749): protransforming growth factor alpha [K08774]
TACR1 (111938772): substance-P receptor-like [K04222]
ADRA1A (111938797): alpha-1A adrenergic receptor [K04135]
111938815: LOW QUALITY PROTEIN: D(1) dopamine receptor-like [K05840]
PPP3CC (111938823): serine/threonine-protein phosphatase 2B catalytic subunit gamma isoform isoform X1 [K04348; EC 3.1.3.16]
FGFR1 (111938850): fibroblast growth factor receptor 1 isoform X1 [K04362; EC 2.7.10.1]
VDAC3 (111938867): voltage-dependent anion-selective channel protein 3 isoform X1 [K15041]
PTAFR (111939026): platelet-activating factor receptor [K04279]
CASQ2 (111939028): calsequestrin-2 [K23445]
111939539: high affinity nerve growth factor receptor-like [K03176; EC 2.7.10.1]
NGF (111939656): beta-nerve growth factor [K02582]
AVPR1B (111939677): vasopressin V1b receptor [K04227]
CACNA1S (111939717): voltage-dependent L-type calcium channel subunit alpha-1S [K04857]
TFEB (111939740): transcription factor EB [K15590]
ATP2B4 (111939756): plasma membrane calcium-transporting ATPase 4 isoform X1 [K05850; EC 7.2.2.10]
ITPR3 (111939798): inositol 1,4,5-trisphosphate receptor type 3 [K04960]
CAMK1G (111939803): calcium/calmodulin-dependent protein kinase type 1G isoform X1 [K08794; EC 2.7.11.17]
PLCD3 (111940037): 1-phosphatidylinositol 4,5-bisphosphate phosphodiesterase delta-3 [K05857; EC 3.1.4.11]
111940063: myosin light chain kinase, smooth muscle-like isoform X1 [K00907; EC 2.7.11.18]
GRIN3B (111940242): glutamate receptor ionotropic, NMDA 3B [K05214]
TBXA2R (111940349): thromboxane A2 receptor [K04264]
GNA11 (111940370): guanine nucleotide-binding protein subunit alpha-11 [K04635]
CAMK4 (111940603): calcium/calmodulin-dependent protein kinase type IV [K05869; EC 2.7.11.17]
F2R (111940635): proteinase-activated receptor 1 [K03914]
GNAQ (111940710): guanine nucleotide-binding protein G(q) subunit alpha [K04634]
NTRK2 (111940854): BDNF/NT-3 growth factors receptor [K04360; EC 2.7.10.1]
GDNF (111941022): glial cell line-derived neurotrophic factor isoform X1 [K05452]
GRIN3A (111941663): glutamate receptor ionotropic, NMDA 3A [K05213]
111941714: neuronal acetylcholine receptor subunit alpha-7-like isoform X1 [K04809]
STIM1 (111942993): stromal interaction molecule 1 [K16059]
FGFR4 (111943286): fibroblast growth factor receptor 4 [K05095; EC 2.7.10.1]
111943573: LOW QUALITY PROTEIN: uncharacterized protein LOC111943573 [K06856]
CALML4 (111943688): calmodulin-like protein 4 [K02183]
111943846: hepatocyte growth factor receptor-like [K05099; EC 2.7.10.1]
111943904: vascular endothelial growth factor receptor kdr-like [K05096; EC 2.7.10.1]
FGF10 (111944138): fibroblast growth factor 10 [K04358]
SLC25A5 (111944386): ADP/ATP translocase 2 [K05863]
SLC25A6 (111944525): ADP/ATP translocase 3 [K05863]
111944618: uncharacterized protein LOC111944618 [K05869; EC 2.7.11.17]
ERBB2 (111944944): receptor tyrosine-protein kinase erbB-2-like [K05083; EC 2.7.10.1]
TNNC2 (111945501): troponin C, skeletal muscle [K12042]
CAMK2B (111945916): calcium/calmodulin-dependent protein kinase type II subunit beta-like [K04515; EC 2.7.11.17]
111945990: Ig heavy chain Mem5-like [K06856]
FGF17 (111946013): fibroblast growth factor 17-like [K04358]

## Compounds on the reference map, across all species
ATP; NADH; Calcium cation; Diacylglycerol; 3',5'-Cyclic AMP; D-myo-Inositol 1,4,5-trisphosphate; Sodium cation; Sphingosine 1-phosphate; 1-Phosphatidyl-1D-myo-inositol 3,5-bisphosphate; Cyclic ADP-ribose; Nicotinic acid adenine dinucleotide phosphate

## Related pathways
MAPK signaling pathway; Phosphatidylinositol signaling system; Apoptosis
